Protein biosynthesis > ribosome biogenesis > rRNA biosynthesis > post-transcriptional rRNA modification > methylation
Micromonas commoda, MapMan bin assignment (PLAZA 5.0)

Identifier: 17.1.1.2.1
Parent bin: Protein biosynthesis > ribosome biogenesis > rRNA biosynthesis > post-transcriptional rRNA modification
Child terms with annotated genes: Protein biosynthesis > ribosome biogenesis > rRNA biosynthesis > post-transcriptional rRNA modification > methylation > rRNA adenosine dimethylase (DIM1A) (1); Protein biosynthesis > ribosome biogenesis > rRNA biosynthesis > post-transcriptional rRNA modification > methylation > rRNA adenosine dimethylase (PFC) (1); Protein biosynthesis > ribosome biogenesis > rRNA biosynthesis > post-transcriptional rRNA modification > methylation > rRNA guanosine methyltransferase (RID2/Bud23/WBSCR22) (2); Protein biosynthesis > ribosome biogenesis > rRNA biosynthesis > post-transcriptional rRNA modification > methylation > C/D small nucleolar ribonucleoprotein (snoRNP) rRNA methylation complex (5)

Protein biosynthesis > ribosome biogenesis > rRNA biosynthesis > post-transcriptional rRNA modification > methylation > rRNA adenosine dimethylase (DIM1A) (1):
MCO14G176

Protein biosynthesis > ribosome biogenesis > rRNA biosynthesis > post-transcriptional rRNA modification > methylation > rRNA adenosine dimethylase (PFC) (1):
- MCO10G251

Protein biosynthesis > ribosome biogenesis > rRNA biosynthesis > post-transcriptional rRNA modification > methylation > rRNA guanosine methyltransferase (RID2/Bud23/WBSCR22) (2):
MCO01G124, MCO02G313

Protein biosynthesis > ribosome biogenesis > rRNA biosynthesis > post-transcriptional rRNA modification > methylation > C/D small nucleolar ribonucleoprotein (snoRNP) rRNA methylation complex (5):
MCO01G709, MCO10G066, MCO11G058, MCO11G796, MCO16G544
